Organism: Roseisalinus antarcticus. Proteins placed by automatic annotation (unreviewed entries).

Sub-pathway: (S)-dihydroorotate from bicarbonate
Step 1 of 3: carbamoyl-phosphate synthase (glutamine-hydrolyzing) (EC 6.3.5.5); glutaminase (EC 3.5.1.2). Genes: carA (ROA7023_03178, A0A1Y5TLC8)
  hydrogencarbonate + L-glutamine + 2 ATP + H2O = carbamoyl phosphate + L-glutamate + 2 ADP + phosphate + 2 H(+) [RHEA:18633]
  L-glutamine + H2O = L-glutamate + NH4(+) [RHEA:15889]
Step 1 of 3: carbamoyl-phosphate synthase (glutamine-hydrolyzing) (EC 6.3.5.5); carbamoyl-phosphate synthase (ammonia) (EC 6.3.4.16). Genes: carB (ROA7023_00851, A0A1Y5RWJ2)
  hydrogencarbonate + L-glutamine + 2 ATP + H2O = carbamoyl phosphate + L-glutamate + 2 ADP + phosphate + 2 H(+) [RHEA:18633]
  hydrogencarbonate + NH4(+) + 2 ATP = carbamoyl phosphate + 2 ADP + phosphate + 2 H(+) [RHEA:18029]
Step 2 of 3: aspartate carbamoyltransferase (EC 2.1.3.2). Genes: pyrB (ROA7023_00583, A0A1Y5RQ52)
  carbamoyl phosphate + L-aspartate = N-carbamoyl-L-aspartate + phosphate + H(+) [RHEA:20013]
Step 3 of 3: dihydroorotase (EC 3.5.2.3). Genes: pyrC_1 (ROA7023_00452, A0A1Y5RKK5)
  (S)-dihydroorotate + H2O = N-carbamoyl-L-aspartate + H(+) [RHEA:24296]

Sub-pathway: orotate from (S)-dihydroorotate (quinone route)
Step 1 of 1: dihydroorotate dehydrogenase (quinone) (EC 1.3.5.2). Genes: pyrD (ROA7023_01427, A0A1Y5SEF8)
  (S)-dihydroorotate + a quinone = orotate + a quinol [RHEA:30187]

Sub-pathway: UMP from orotate
Step 1 of 2: orotate phosphoribosyltransferase (EC 2.4.2.10). Genes: pyrE (ROA7023_00453, A0A1Y5RPD9)
  orotidine 5'-phosphate + diphosphate = orotate + 5-phospho-alpha-D-ribose 1-diphosphate [RHEA:10380]
Step 2 of 2: orotidine-5'-phosphate decarboxylase (EC 4.1.1.23). Genes: pyrF (ROA7023_02615, A0A1Y5TDF5)
  orotidine 5'-phosphate + H(+) = UMP + CO2 [RHEA:11596]

Pathway: UMP biosynthesis via de novo pathway (pyrimidine metabolism) in Roseisalinus antarcticus.
